A KEGG organism pathway
Organism: Carica papaya (papaya) (Eukaryotes > Plants > Eudicots > Papaya family)
Derived from the reference map by orthology, which does not show that the pathway is active here.

Interactions and regulation (reference wiring, genes placed by orthology)
  VPS60.1 binds SKD1.
  SKD1 binds EXT-LIKE.
  110814169 [CHMP7] binds 110815296 [CHMP4A_B]/110826440 [CHMP4A_B].
  110815296 [CHMP4A_B]/110826440 [CHMP4A_B] binds 110813330 [PDCD6IP].
  VPS46.2 binds the complex of SKD1 + EXT-LIKE and VPS2.1 group (VPS2.1, VPS2.3, 110816366 [CHMP2A], 110818443 [CHMP2A]).

Genes
  PIP5K2 (110816657): phosphatidylinositol 4-phosphate 5-kinase 1 [K00889; EC 2.7.1.68]
  110822710: phosphatidylinositol 4-phosphate 5-kinase 4-like [K00889; EC 2.7.1.68]
  PIP5K9 (110822729): phosphatidylinositol 4-phosphate 5-kinase 9-like [K00889; EC 2.7.1.68]
  PLDEPSILON (110808897): phospholipase D alpha 4 [K01115; EC 3.1.4.4]
  PLDP1 (110815025): LOW QUALITY PROTEIN: phospholipase D zeta 1 [K01115; EC 3.1.4.4]
  110815377: phospholipase D zeta 1-like [K01115; EC 3.1.4.4]
  110817494: phospholipase D gamma 1-like isoform X1 [K01115; EC 3.1.4.4]
  110818224: phospholipase D delta-like [K01115; EC 3.1.4.4]
  110819564: phospholipase D beta 1-like [K01115; EC 3.1.4.4]
  110821019: phospholipase D alpha 1 [K01115; EC 3.1.4.4]
  PLDDELTA (110822514): phospholipase D delta [K01115; EC 3.1.4.4]
  110826223: phospholipase D alpha 1-like [K01115; EC 3.1.4.4]
  ADL6 (110809914): dynamin-2B-like [K01528; EC 3.6.5.5]
  110819237: LOW QUALITY PROTEIN: clathrin heavy chain 1-like [K04646]
  ALPHA-ADR (110815572): AP-2 complex subunit alpha-1-like [K11824]
  110807411: LOW QUALITY PROTEIN: AP-2 complex subunit mu [K11826]
  110814160: AP-2 complex subunit sigma-like [K11827]
  110818288: AP-2 complex subunit sigma [K11827]
  110811403: LOW QUALITY PROTEIN: clathrin interactor EPSIN 2-like [K12471]
  110812150: epsin-3 [K12471]
  110819587: clathrin interactor EPSIN 1-like [K12471]
  110824041: clathrin interactor 1-like [K12471]
  110824631: epsin-2 [K12471]
  110824812: clathrin interactor EPSIN 2-like [K12471]
  110816427: protein EARLY-RESPONSIVE TO DEHYDRATION 7, chloroplastic-like [K19366]
  110822506: protein EARLY-RESPONSIVE TO DEHYDRATION 7, chloroplastic [K19366]
  110810154: protein PAF1 homolog [K23612]
  ARP2 (110825539): actin-related protein 2 [K17260]
  DIS1 (110817130): actin-related protein 3 [K18584]
  110815010: actin-related protein 2/3 complex subunit 1B-like [K05757]
  ARPC2B (110815853): actin-related protein 2/3 complex subunit 2B isoform X1 [K05758]
  ARPC3 (110826137): actin-related protein 2/3 complex subunit 3 [K05756]
  ARPC4 (110825707): actin-related protein 2/3 complex subunit 4 [K05755]
  110810769: actin-related protein 2/3 complex subunit 5A [K05754]
  CPHSC70-1 (110809920): heat shock 70 kDa protein 6, chloroplastic [K03283]
  110815703: heat shock 70 kDa protein-like [K03283]
  110819681: heat shock 70 kDa protein [K03283]
  110824174: heat shock cognate 70 kDa protein 2 [K03283]
  110826210: heat shock cognate 70 kDa protein 2-like [K03283]
  CPA (110815522): F-actin-capping protein subunit alpha [K10364]
  CPB (110818272): probable F-actin-capping protein subunit beta isoform X1 [K10365]
  MAG1 (110824323): vacuolar protein sorting-associated protein 29 [K18467]
  110823507: vacuolar protein sorting-associated protein 26A [K18466]
  110818043: vacuolar protein sorting-associated protein 35B-like isoform X1 [K18468]
  110822221: vacuolar protein sorting-associated protein 35A-like [K18468]
  AMSH2 (110813128): AMSH-like ubiquitin thioesterase 2 isoform X1 [K11866; EC 3.4.19.12]
  110821495: LOW QUALITY PROTEIN: AMSH-like ubiquitin thioesterase 3 [K11866; EC 3.4.19.12]
  AMSH1 (110823249): AMSH-like ubiquitin thioesterase 1 [K11866; EC 3.4.19.12]
  RAB7A (110806916): ras-related protein Rab7-like [K07897; EC 3.6.5.2]
  RAB7B (110813744): ras-related protein Rab7 [K07897; EC 3.6.5.2]
  110818158: ras-related protein Rab7 [K07897; EC 3.6.5.2]
  110812877: protein ELC-like [K12183]
  PPD6 (110814801): protein ELC isoform X1 [K12183]
  110817217: protein ELC-like [K12183]
  VPS28-1 (110817944): vacuolar protein sorting-associated protein 28 homolog 2 [K12184]
  VPS37-1 (110822646): vacuolar protein-sorting-associated protein 37 homolog 1 [K12185]
  VPS22 (110810963): vacuolar protein sorting-associated protein 22 homolog 1 [K12188]
  110814494: LOW QUALITY PROTEIN: vacuolar protein sorting-associated protein 36 [K12190]
  VPS25 (110819925): vacuolar protein sorting-associated protein 25 [K12189]
  110816430: vacuolar protein sorting-associated protein 20 homolog 2-like [K12195]
  110815296: vacuolar protein sorting-associated protein 32 homolog 2-like [K12194]
  110826440: vacuolar protein sorting-associated protein 32 homolog 2 [K12194]
  110824115: vacuolar protein sorting-associated protein 24 homolog 1 [K12193]
  110816366: vacuolar protein sorting-associated protein 2 homolog 2 [K12191]
  VPS2.1 (110817637): vacuolar protein sorting-associated protein 2 homolog 1-like [K12191]
  110818443: vacuolar protein sorting-associated protein 2 homolog 1 [K12191]
  VPS2.3 (110807686): vacuolar protein sorting-associated protein 2 homolog 3 [K12192]
  110814169: charged multivesicular body protein 7 isoform X1 [K15053]
  SKD1 (110817269): protein SUPPRESSOR OF K(+) TRANSPORT GROWTH DEFECT 1 [K12196]
  EXT-LIKE (110826079): protein HOMOLOG OF MAMMALIAN LYST-INTERACTING PROTEIN 5 [K12199]
  VPS46.2 (110808881): ESCRT-related protein CHMP1B [K12197]
  VPS60.1 (110818170): vacuolar protein sorting-associated protein 60.2-like [K12198]
  110813330: vacuolar-sorting protein BRO1 [K12200]
  110817488: maspardin isoform X1 [K19367]
  SNX1 (110810564): sorting nexin 1 [K17917]
  ARA6 (110814587): ras-related protein RABF1 [K07887]
  110816637: ras-related protein Rab5-like [K07887]
  110821348: EH domain-containing protein 2 isoform X1 [K12483]
  EHD1 (110826072): EH domain-containing protein 1 [K12483]
  VPS45 (110815265): vacuolar protein sorting-associated protein 45 homolog isoform X1 [K12479]
  110806949: ras-related protein RABE1c [K07901]
  RAB8 (110807719): ras-related protein RABE1a [K07901]
  110811234: ras-related protein RABE1c-like [K07901]
  110808936: ras-related protein RABA1f [K07904]
  RABA2D (110812117): ras-related protein Rab11C [K07904]
  RABA1B (110812546): ras-related protein RABA1b [K07904]
  ARA-2 (110814748): ras-related protein Rab11D [K07904]
  RABA1I (110821928): ras-related protein RABA1f-like [K07904]
  110821969: ras-related protein RABA1c [K07904]
  110824721: ras-related protein Rab2BV-like [K07904]
  110806364: probable ADP-ribosylation factor GTPase-activating protein AGD11 isoform X1 [K12486]
  110807605: probable ADP-ribosylation factor GTPase-activating protein AGD13 [K12486]
  AGD5 (110812269): probable ADP-ribosylation factor GTPase-activating protein AGD5 [K12486]
  110817948: probable ADP-ribosylation factor GTPase-activating protein AGD5 isoform X1 [K12486]
  SFC (110816397): ADP-ribosylation factor GTPase-activating protein AGD3 [K12489]
  AGD1 (110820363): ADP-ribosylation factor GTPase-activating protein AGD1 [K12489]
  110823637: ADP-ribosylation factor GTPase-activating protein AGD4-like [K12489]
  110820925: ADP-ribosylation factor GTPase-activating protein AGD7 [K12492]
  110819550: LOW QUALITY PROTEIN: brefeldin A-inhibited guanine nucleotide-exchange protein 2 [K18442]
  GNL2 (110818636): ARF guanine-nucleotide exchange factor GNL2 [K18443]
  110820219: LOW QUALITY PROTEIN: ARF guanine-nucleotide exchange factor GNOM-like [K18443]
  GN (110823971): ARF guanine-nucleotide exchange factor GNOM [K18443]
  110807059: LOW QUALITY PROTEIN: ADP-ribosylation factor 1-like [K07937]
  ARFB1A (110810456): ADP-ribosylation factor 1 [K07937]
  110814387: ADP-ribosylation factor 1-like isoform X1 [K07937]
  110815212: ADP-ribosylation factor [K07937]
  110818169: ADP-ribosylation factor-like isoform X1 [K07937]
  ARFB1B (110825598): ADP-ribosylation factor-like isoform X1 [K07937]

Name of this pathway: Endocytosis - Carica papaya (papaya)
KEGG pathway cpap04144
Class: Cellular Processes > Transport and catabolism
